xyloglucan biosynthesis

Organism: Sorghum bicolor
Source: SorghumBicolorCyc table of 20230103 (computationally predicted pathway/genome database)

Reaction steps:
1. UDP-α-D-glucose + a 1,4-β-D-glucan => a 1,4-β-D-glucan + UDP (EC 2.4.1.168; RXN-12419)
   no enzyme is linked to this step in the database
2. a 1,4-β-D-glucan + UDP-α-D-xylose => a GXGG xylogulcan + UDP (EC 2.4.2.39; RXN-9461)
   enzyme: xyloglucan 6-xylosyltransferase, encoded by Sobic.003G308100, Sobic.003G059600, Sobic.009G194200, Sobic.005G144000, Sobic.005G144500, Sobic.005G144101, Sobic.008G035700, Sobic.008G035800, Sobic.004G256400, Sobic.004G164000, Sobic.007G090600, Sobic.001G396700, Sobic.001G075600, Sobic.001G401600, Sobic.001G396600, Sobic.002G022700, Sobic.002G208200, Sobic.002G116800
3. a GXGG xylogulcan + 2 UDP-α-D-xylose => an XXXG xylogulcan + 2 UDP + 2 H+ (EC 2.4.2.39; RXN-12415)
   enzyme: xyloglucan 6-xylosyltransferase, encoded by Sobic.003G308100, Sobic.003G059600, Sobic.009G194200, Sobic.005G144000, Sobic.005G144500, Sobic.005G144101, Sobic.008G035700, Sobic.008G035800, Sobic.004G256400, Sobic.004G164000, Sobic.007G090600, Sobic.001G396700, Sobic.001G075600, Sobic.001G401600, Sobic.001G396600, Sobic.002G022700, Sobic.002G208200, Sobic.002G116800
4. UDP-α-D-galactose + an XXXG xylogulcan => an XXLG xylogulcan + UDP (RXN-9462)
   enzyme: xyloglucan galactosyltransferase, encoded by Sobic.008G077900, Sobic.008G138100, Sobic.001G506700, Sobic.001G506300, Sobic.001G506800, Sobic.001G506500, Sobic.001G303300, Sobic.001G229000, Sobic.001G506600, Sobic.001G506900, Sobic.001G228900, Sobic.001G229100, Sobic.001G541601, Sobic.006G186200, Sobic.006G186100, Sobic.006G260900
5. UDP-α-D-galactose + an XXLG xylogulcan => an XLLG xylogulcan + UDP (RXN-12418)
   no enzyme is linked to this step in the database
6. GDP-β-L-fucose + an XLLG xylogulcan => an XLFG xylogulcan + GDP + H+ (EC 2.4.1; RXN-9463)
   enzyme: α-1,2-fucosyltransferase, encoded by Sobic.010G082100, Sobic.010G082400, Sobic.010G082000, Sobic.010G082201, Sobic.010G082300, Sobic.008G054100, Sobic.004G308600, Sobic.004G124800, Sobic.004G308400, Sobic.004G308500, Sobic.004G125300, Sobic.004G125100, Sobic.004G308200, Sobic.004G308300, Sobic.006G097900, Sobic.002G019200, Sobic.002G225900, Sobic.002G019100

Genes (52): Sobic.003G308100, Sobic.003G059600, Sobic.009G194200, Sobic.005G144000, Sobic.005G144500, Sobic.005G144101, Sobic.008G035700, Sobic.008G035800, Sobic.004G256400, Sobic.004G164000, Sobic.007G090600, Sobic.001G396700, Sobic.001G075600, Sobic.001G401600, Sobic.001G396600, Sobic.002G022700, Sobic.002G208200, Sobic.002G116800, Sobic.008G077900, Sobic.008G138100, Sobic.001G506700, Sobic.001G506300, Sobic.001G506800, Sobic.001G506500, Sobic.001G303300, Sobic.001G229000, Sobic.001G506600, Sobic.001G506900, Sobic.001G228900, Sobic.001G229100, Sobic.001G541601, Sobic.006G186200, Sobic.006G186100, Sobic.006G260900, Sobic.010G082100, Sobic.010G082400, Sobic.010G082000, Sobic.010G082201, Sobic.010G082300, Sobic.008G054100, Sobic.004G308600, Sobic.004G124800, Sobic.004G308400, Sobic.004G308500, Sobic.004G125300, Sobic.004G125100, Sobic.004G308200, Sobic.004G308300, Sobic.006G097900, Sobic.002G019200, Sobic.002G225900, Sobic.002G019100

Identifier: PWY-5936
Pathway class: Polysaccharide Biosynthesis
Evidence in the reference record: experimental
References: PMID 17011813, 12837954, 12032363

Summary (from the reference record of this pathway):
General Background Xyloglucan is the major component of the hemicellulose in cell walls of dicotyledon type I and non-graminaceous monocotyledons plants. It also exists in some seeds of trees growing in the tropical zone. Xyloglucan interacts with cellulose microfibrils via hydrogen bonds to form a structural network that is assumed to play a key role in cell wall integrity. Cross-linking between the xyloglucan chains is a major factor in the stability of the resulting three-dimensional matrix. Xyloglucan has a backbone of β-1,4-linked glucose residues, most of which are substituted in C-6 by α-D-xylosyl residues [PMID 8252539]. Some of the xylosyl residues are further substituted by (1,2)-β-D-galactosyl residues, and some of the galactosyl residues are capped by (1,2)-α-L-fucose [PMID 12837954, 17011813]. A common terminology uses G for basic non-substituted glucosyl units within a xylosylglycan, X for glucose residues substituted by α-D-xylose, L for glucose residues substituted by α-D-xylose and β-D-galactose, and F for glucose residues substituted by α-D-xylose, β-D-galactose and α-L-fucose. Fucosyl residues are typically absent from seed xyloglucans but present on the xyloglucans in the vegatative portions of the same plant. Most xylosylglucans consist of repeating heptasaccharide XXXG units. The average molecular weight of xyloglucan is more than 50 000. About This Pathway The biosynthesis of xyloglucan is still not well understood. It is well established that xyloglucan is assembled within Golgi stacks and transported in Golgi-derived vesicles to the cell wall. The glucan synthase that is involved in xyloglucan synthesis is likely encoded by AT3G28180 gene, characterized from Nasturtium and Arabidopsis [PMID 17488821]. Three xyloglucan 6-xylosyltransferase enzymes that catalyze the transfer of xylose from UDP-α-D-xylose onto β(1,4)-linked glucan chains have been reported from Arabidopsis thaliana [PMID 12032363, 16982611, 18557833]. Two of the enzymes (AT3G62720 and AT4G02500) were shown to preferentially add one xylose to unsubstituted glucans at the second position from the non-reducing end. When using cellohexaose (GGGGGG), the preferred substrate, the enzymes produced mostly GGXGGG, with GGXXGG also formed after long incubations with a high substrate ratio [PMID 16982611]. While the activity of the third enzyme, AT1G74380, has not been well characterized, it has been shown that a mutant lacking it shows a reduced xyloglucan content [PMID 18557833]. A xyloglucan galactosyltransferase (AT2G20370) that attaches an α-L-D-galactose residue specifically to the third xylose residue within the XXXG core structure has been reported from Arabidopsis [PMID 12837954]. Other galactosyltransferases may be necessary for galactosylation of other opsitions [PMID 15020758]. Finally, the Arabidopsis xyloglucan α-1,2-fucosyltransferase (AT2G03220) that attaches an α-L-fucose residue to the third xylose residue within the XXXG core structure has been identified and characterized [PMID 11854459].
